Organism: Homo sapiens
Evidence: text mining, prediction, high-throughput screens or automatic expansion of pathway diagrams; not curated as such by hand

Text-mined or predicted regulation:
1. Transcription factors without a cited paper, each regulates transcription of [this gene product]: CEBPA, CTCF, FOXA1, HNF4A, TFAP2C [PAZAR, DoRothEA confidence D]

Target: CCDC197
Identifier: Q8NCU1
Protein name: Uncharacterized protein CCDC197